Chorismate biosynthesis in Dielma fastidiosa

Class: Metabolic intermediate biosynthesis. Proteins placed by automatic annotation (unreviewed entries).

Sub-pathway: chorismate from D-erythrose 4-phosphate and phosphoenolpyruvate
Step 3 of 7: 3-dehydroquinate dehydratase (EC 4.2.1.10). Genes: aroQ (DES51_10284, A0A318KZ84)
  3-dehydroquinate = 3-dehydroshikimate + H2O [RHEA:21096]
Step 5 of 7: shikimate kinase (EC 2.7.1.71). Genes: aroK (DES51_10283, A0A2V2ETA6)
  shikimate + ATP = 3-phosphoshikimate + ADP + H(+) [RHEA:13121]
Step 6 of 7: 3-phosphoshikimate 1-carboxyvinyltransferase (EC 2.5.1.19). Genes: aroA (DES51_10287, A0A318KTL4)
  3-phosphoshikimate + phosphoenolpyruvate = 5-O-(1-carboxyvinyl)-3-phosphoshikimate + phosphate [RHEA:21256]
Step 7 of 7: chorismate synthase (EC 4.2.3.5). Genes: aroC (DES51_10282, A0A318KSW8)
  5-O-(1-carboxyvinyl)-3-phosphoshikimate = chorismate + phosphate [RHEA:21020]
